A KEGG organism pathway
Organism: Microterricola viridarii (Prokaryotes > Bacteria > Actinomycetota > Microterricola)
Projected from a reference pathway through KEGG orthologs, so not all of it need apply to this organism.

Reactions
  1D-myo-Inositol 3-phosphate => myo-Inositol. 1D-myo-Inositol 3-phosphate + H2O <=> myo-Inositol + Orthophosphate (R01187, EC 3.1.3.25). Catalysed by myo-inositol-1(or 4)-monophosphatase: AWU67_13210.
  1-Phosphatidyl-D-myo-inositol => Inositol 1-phosphate. 1-Phosphatidyl-D-myo-inositol + H2O <=> Inositol 1-phosphate + 1,2-Diacyl-sn-glycerol (R03332, EC 3.1.4.3). Catalysed by phospholipase C: AWU67_04375.
  Inositol 1-phosphate => myo-Inositol. Inositol 1-phosphate + H2O <=> myo-Inositol + Orthophosphate (R01185, EC 3.1.3.25). Catalysed by myo-inositol-1(or 4)-monophosphatase: AWU67_13210.
  myo-Inositol 4-phosphate => myo-Inositol. myo-Inositol 4-phosphate + H2O <=> myo-Inositol + Orthophosphate (R01186, EC 3.1.3.25). Catalysed by myo-inositol-1(or 4)-monophosphatase: AWU67_13210.

This pathway is Inositol phosphate metabolism - Microterricola viridarii.
KEGG pathway mvd00562
Class: Metabolism > Carbohydrate metabolism
